Organism: Medicago truncatula
Source: MapMan bin assignment (PLAZA 5.0)

Group-II (27):
Medtr4g485520 Medtr2g018010 Medtr7g097020 Medtr8g027140 Medtr8g080280 Medtr4g028960 Medtr1g094215 Medtr3g115670 Medtr3g019360 Medtr7g059405 Medtr1g022350 Medtr7g053260 Medtr8g077205 Medtr6g008170 Medtr1g076400 Medtr3g085610 Medtr5g034440 Medtr3g078160 Medtr1g069845 Medtr7g117890 Medtr1g079450 Medtr3g078340 Medtr7g116600 Medtr3g466220 Medtr4g107010
Medtr4g063800 Medtr5g020570

Group-III (16):
Medtr1g017770, Medtr1g056840, Medtr1g056870, Medtr1g056880, Medtr1g056910, Medtr2g087350, Medtr3g065080, Medtr3g095730, Medtr4g051515, Medtr4g085720, Medtr5g015210, Medtr5g048050, Medtr5g077510, Medtr6g071340, Medtr7g106340, Medtr8g092870

Bifunctional co-chaperone (1):
Medtr8g011720

MapMan bin: Protein homeostasis > ubiquitin-proteasome system > ubiquitin-fold protein conjugation > ubiquitin conjugation (ubiquitylation) > ubiquitin-ligase E3 activities > U-Box E3 ligase activities
Identifier: 19.2.2.1.4.2
Parent bin: Protein homeostasis > ubiquitin-proteasome system > ubiquitin-fold protein conjugation > ubiquitin conjugation (ubiquitylation) > ubiquitin-ligase E3 activities
Child terms with annotated genes: Protein homeostasis > ubiquitin-proteasome system > ubiquitin-fold protein conjugation > ubiquitin conjugation (ubiquitylation) > ubiquitin-ligase E3 activities > U-Box E3 ligase activities > group-II ligase (27); Protein homeostasis > ubiquitin-proteasome system > ubiquitin-fold protein conjugation > ubiquitin conjugation (ubiquitylation) > ubiquitin-ligase E3 activities > U-Box E3 ligase activities > group-III ligase (16); Protein homeostasis > ubiquitin-proteasome system > ubiquitin-fold protein conjugation > ubiquitin conjugation (ubiquitylation) > ubiquitin-ligase E3 activities > U-Box E3 ligase activities > bifunctional co-chaperone and E3 ubiquitin ligase (CHIP) (1)
